Glutamine biosynthesis in Aciduliprofundum boonei T469

Genome GCF_000025665.1 (Thermoplasmatota); 3 of 6 orthologous groups present.

- GdhA, Glutamate dehydrogenase (COG0334; EC 1.4.1.2;EC 1.4.1.4): ABOO_RS06165 (WP_012997368.1, 456 aa)
  L-glutamate + NAD(+) + H2O = 2-oxoglutarate + NH4(+) + NADH + H(+); L-glutamate + NADP(+) + H2O = 2-oxoglutarate + NH4(+) + NADPH + H(+)
- GlnA, Glutamine synthetase (COG0174; EC 6.3.1.2): ABOO_RS07180 (WP_008084009.1, 406 aa), ABOO_RS07245 (WP_008084109.1, 437 aa)
  L-glutamate + NH4(+) + ATP = L-glutamine + ADP + phosphate + H(+)
- GltD, NADPH-dependent glutamate synthase small chain (COG0493; EC 1.4.1.13): ABOO_RS00445 (WP_008085137.1, 476 aa), ABOO_RS04940 (WP_012997279.1, 1105 aa)
  2 L-glutamate + NADP(+) = L-glutamine + 2-oxoglutarate + NADPH + H(+)
Not found in this genome: GltB1 (COG0067), GltB2 (COG0069), GltB3 (COG0070)
